GDP-L-galactose biosynthesis

Organism: Quercus suber
Source: CorkoakCyc enzyme list, placed on PMN pathways by enzyme name (computationally predicted pathway/genome database)
The source copy stores no step order; order and directions below are inferred from shared metabolites.

Steps:
1. GDP-β-L-gulose <=> GDP-α-D-mannose (EC 5.1.3; RXN-7771)
   no enzyme is linked to this step in the database
2. GDP-α-D-mannose <=> GDP-β-L-galactose (EC 5.1.3.18; RXN-1882)
   enzyme: GDP-D-mannose:GDP-L-gulose epimerase, encoded by LOC112000362, LOC111987477

Genes (2): LOC112000362, LOC111987477

Identifier: PWY-5115
Pathway class: GDP-sugar Biosynthesis
Linked pathways: GDP-α-D-mannose -> GDP-mannose biosynthesis; GDP-β-L-galactose -> L-ascorbate biosynthesis I (L-galactose pathway)
Evidence in the reference record: computational

Summary (from the reference record of this pathway):
General Information: GDP-L-galactose is a nucleotide-sugar that is used as biosynthetic precursor of L-galactosyl residues in polysaccharides and oligosaccharides in plants [PMID 15134748, 14991405]. The L-galactosyl residues of cell wall polysaccharides, as well as those of glycoproteins only represent relatively minor components of those compounds, which helps explain the relative scarcity of information available concerning their biosynthesis. Importantly, GDP-L-galactose is also used in L-ascorbate biosynthesis I (L-galactose pathway) in plants. Enzymatic steps: The key enzyme for the conversion of GDP-D-mannose to GDP-L-galactose is the bifunctional GDP-D-mannose 3",5"-epimerase (GME) which catalyzes the reversible, dual epimerization of GDP-D-mannose into both GDP-L-galactose and GDP-L-gulose [PMID 12954627, 16413588].
